Cell wall organisation > pectin > rhamnogalacturonan I
Gossypium hirsutum, MapMan bin assignment (PLAZA 5.0)

Identifier: 21.3.2
Parent bin: Cell wall organisation > pectin
Child terms with annotated genes: Cell wall organisation > pectin > rhamnogalacturonan I > biosynthesis (22); Cell wall organisation > pectin > rhamnogalacturonan I > modification and degradation (99)

Cell wall organisation > pectin > rhamnogalacturonan I > biosynthesis (22):
Gohir.D07G185700 Gohir.D02G239200 Gohir.D02G127100 Gohir.D03G098200 Gohir.A03G102300 Gohir.D07G063100 Gohir.D11G037800 Gohir.A03G071700 Gohir.D12G166600 Gohir.A12G163600 Gohir.D02G238900 Gohir.D11G328400 Gohir.D13G085800 Gohir.A11G311800 Gohir.D12G049200 Gohir.A07G058300 Gohir.A03G217300 Gohir.A13G088400 Gohir.A12G051000 Gohir.A11G034300 Gohir.A09G123700 Gohir.A07G178600

Cell wall organisation > pectin > rhamnogalacturonan I > modification and degradation (99):
Gohir.A09G235600, Gohir.A02G088500, Gohir.D02G037200, Gohir.D09G236400, Gohir.A05G257700, Gohir.D03G011600, Gohir.D06G210500, Gohir.D05G252000, Gohir.D04G153400, Gohir.A05G381900, Gohir.D10G061100, Gohir.A05G135000, Gohir.D02G083000, Gohir.D09G072300, Gohir.A12G126000, Gohir.D01G158900, Gohir.A06G006800, Gohir.A11G209100, Gohir.D12G129500, Gohir.A12G005500, Gohir.D01G025940, Gohir.D06G046900, Gohir.D13G196315, Gohir.A02G115400, Gohir.A04G112400,
Gohir.A11G298100, Gohir.A07G127800, Gohir.D06G002480, Gohir.D02G218600, Gohir.D05G269400, Gohir.D02G082900, Gohir.A04G118400, Gohir.D01G176950, Gohir.A02G075800, Gohir.A05G134600, Gohir.A05G267600, Gohir.D04G160100, Gohir.A05G074300, Gohir.D10G140000, Gohir.D05G230900, Gohir.A02G168450, Gohir.D05G137000, Gohir.A13G189550, Gohir.A02G029400, Gohir.D06G132000, Gohir.A06G210500, Gohir.A01G167900, Gohir.A01G113000, Gohir.A11G122000, Gohir.D13G231000,
Gohir.1Z088400, Gohir.D01G050000, Gohir.A09G239200, Gohir.A12G203500, Gohir.1Z049695, Gohir.A10G126700, Gohir.A01G168000, Gohir.D05G136700, Gohir.D01G100900, Gohir.D05G191132, Gohir.A09G239100, Gohir.D04G033400, Gohir.A09G072700, Gohir.D10G177400, Gohir.D02G195100, Gohir.A05G188080, Gohir.A01G063600, Gohir.D05G164200, Gohir.D11G214400, Gohir.A01G186201, Gohir.A12G037400, Gohir.D12G206014, Gohir.D01G176925, Gohir.D07G011125, Gohir.A06G072500,
Gohir.A01G186301, Gohir.D01G177400, Gohir.A03G197300, Gohir.A01G192500, Gohir.D06G071100, Gohir.A05G189600, Gohir.D03G056400, Gohir.A13G145700, Gohir.D13G150600, Gohir.A10G170400, Gohir.A05G161400, Gohir.A13G184350, Gohir.A05G228500, Gohir.D05G077000, Gohir.D11G187000, Gohir.A03G171800, Gohir.A07G010900, Gohir.D05G355500, Gohir.A06G046466, Gohir.D09G240000, Gohir.A11G179300, Gohir.D07G132200, Gohir.A06G127100, Gohir.D12G035000
